EMBL GEMs Acidovorax radicis N35: Folate Metabolism
Organism: Acidovorax radicis N35
10 reactions and 9 genes.
The model file names no subsystems; reactions are grouped by the subsystem or pathway that their identifiers have in BiGG, VMH, KEGG or MetaCyc, so a group may be only a fragment of its pathway.

reaction | equation | compartment | EC | gene rule | PMID
FOLR2: Folate reductase | NADPH + Folate -> 7,8-Dihydrofolate + NADP+ | cytosol | 1.5.1.3 | WP_010457756.1 | -
GCALDD: Glycolaldehyde dehydrogenase | Glycolaldehyde + H2O + NAD+ -> Glycolate + 2 H+ + NADH | cytosol | 1.2.1.21 | WP_010457974.1 | -
HPPK: 2-amino-4-hydroxy-6-hydroxymethyldihydropteridine diphosphokinase | ATP + 2 Amino 4 hydroxy 6 hydroxymethyl 7 8 dihydropteridine -> AMP + H+ + 2 Amino 4 hydroxy 6 hydroxymethyl 7 8 dihydropteridine diphosphate | cytosol | - | WP_010459251.1 | -
FOLD3: Dihydropteroate synthase | 4-Aminobenzoate + 2 Amino 4 hydroxy 6 hydroxymethyl 7 8 dihydropteridine diphosphate -> Dihydropteroate + Diphosphate | cytosol | 2.5.1.15 | WP_010457876.1 | -
MTHFD: Methylenetetrahydrofolate dehydrogenase (NADP) | 5,10-Methylenetetrahydrofolate + NADP+ <-> 5,10-Methenyltetrahydrofolate + NADPH | cytosol | 1.5.1.5 | WP_010458402.1 | -
MTHFC: Methenyltetrahydrofolate cyclohydrolase | H2O + 5,10-Methenyltetrahydrofolate <-> 10-Formyltetrahydrofolate + H+ | cytosol | 3.5.4.9 | WP_010458402.1 | -
FTHFD: Formyltetrahydrofolate deformylase | 10-Formyltetrahydrofolate + H2O -> Formate + H+ + 5,6,7,8-Tetrahydrofolate | cytosol | 3.5.1.10 | WP_010463017.1 | -
THFAT: Tetrahydrofolate aminomethyltransferase | H2O + 5,10-Methenyltetrahydrofolate -> 5-Formyltetrahydrofolate + H+ | cytosol | 2.1.2.10 | WP_010457815.1 | -
FOMETRi: Aminomethyltransferase | 5-Formyltetrahydrofolate + H+ -> H2O + 5,10-Methenyltetrahydrofolate | cytosol | 2.1.2.10 | WP_010462696.1 | -
MTHFR3: 5 10 methylenetetrahydrofolatereductase  NADPH | 2 H+ + 5,10-Methylenetetrahydrofolate + NADPH -> 5-Methyltetrahydrofolate + NADP+ | cytosol | 1.5.1.20 | WP_010466648.1 | -

Genes: WP_010457876.1, WP_010457756.1, WP_010462696.1, WP_010463017.1, WP_010457974.1, WP_010459251.1, WP_010458402.1, WP_010466648.1, WP_010457815.1